A KEGG organism pathway
Organism: Roseomonas marmotae (Prokaryotes > Bacteria > Alphaproteobacteria > Roseomonas)
Derived from the reference map by orthology, which does not show that the pathway is active here.

[Reactions]
- 2-Oxo-2,3-dihydrofuran-5-acetate => 3-Oxoadipate. 2-Oxo-2,3-dihydrofuran-5-acetate + H2O <=> 3-Oxoadipate (R02991, EC 3.1.1.24). Catalysed by 3-oxoadipate enol-lactonase: IAI58_14890, IAI58_17705; 3-oxoadipate enol-lactonase / 4-carboxymuconolactone decarboxylase: pcaD (IAI58_20355).
- Cyclohexane-1-carboxylate => trans-4-Hydroxycyclohexanecarboxylate. Cyclohexane-1-carboxylate + 2 Reduced ferredoxin + Oxygen + 2 H+ <=> trans-4-Hydroxycyclohexanecarboxylate + 2 Oxidized ferredoxin + H2O (R13327, EC 1.14.15.40). Catalysed by ferredoxin, 2Fe-2S: IAI58_11475.
- Catechol => 2-Hydroxymuconate semialdehyde. Catechol + Oxygen <=> 2-Hydroxymuconate semialdehyde (R00816, EC 1.13.11.2). Catalysed by catechol 2,3-dioxygenase: IAI58_02755.
- 2-Hydroxymuconate <=> gamma-Oxalocrotonate (R03966, EC 5.3.2.6). Catalysed by 4-oxalocrotonate tautomerase: IAI58_07115.
- Benzene-1,2,4-triol => 3-Hydroxy-cis,cis-muconate. Benzene-1,2,4-triol + Oxygen <=> 3-Hydroxy-cis,cis-muconate (R04061, EC 1.13.11.37). Catalysed by hydroxyquinol 1,2-dioxygenase: IAI58_06025.
- 3-Oxoadipate => 3-Oxoadipyl-CoA. Succinyl-CoA + 3-Oxoadipate <=> Succinate + 3-Oxoadipyl-CoA (R02990, EC 2.8.3.6). Catalysed by 3-oxoadipate CoA-transferase, alpha subunit: IAI58_21025; 3-oxoadipate CoA-transferase, beta subunit: IAI58_21020.
- 3-Oxoadipyl-CoA => Succinyl-CoA + Acetyl-CoA. Succinyl-CoA + Acetyl-CoA <=> CoA + 3-Oxoadipyl-CoA (R00829, EC 2.3.1.174). Catalysed by 3-oxoadipyl-CoA thiolase: pcaF (IAI58_21015).
- 3,4-Dihydroxybenzoate => 3-Carboxy-cis,cis-muconate. 3,4-Dihydroxybenzoate + Oxygen <=> 3-Carboxy-cis,cis-muconate (R01631, EC 1.13.11.3). Catalysed by protocatechuate 3,4-dioxygenase, alpha subunit: pcaG (IAI58_20345); protocatechuate 3,4-dioxygenase, beta subunit: pcaH (IAI58_20350).
- 3-Carboxy-cis,cis-muconate => 2-Carboxy-2,5-dihydro-5-oxofuran-2-acetate. 2-Carboxy-2,5-dihydro-5-oxofuran-2-acetate <=> 3-Carboxy-cis,cis-muconate (R03307, EC 5.5.1.2). Catalysed by 3-carboxy-cis,cis-muconate cycloisomerase: IAI58_20340.
- 2-Carboxy-2,5-dihydro-5-oxofuran-2-acetate <=> 2-Oxo-2,3-dihydrofuran-5-acetate. 2-Carboxy-2,5-dihydro-5-oxofuran-2-acetate <=> 2-Oxo-2,3-dihydrofuran-5-acetate + CO2 (R03470, EC 4.1.1.44). Catalysed by 4-carboxymuconolactone decarboxylase: IAI58_04030, IAI58_17735; 3-oxoadipate enol-lactonase / 4-carboxymuconolactone decarboxylase: pcaD.
- Parapyruvate => Pyruvate. Parapyruvate <=> 2 Pyruvate (R00008, EC 4.1.3.17). Catalysed by 4-hydroxy-4-methyl-2-oxoglutarate aldolase: IAI58_16145, IAI58_21075.
- 4-Hydroxybenzoate <=> 3,4-Dihydroxybenzoate. 4-Hydroxybenzoate + Oxygen + NADPH + H+ <=> 3,4-Dihydroxybenzoate + NADP+ + H2O (R01298, EC 1.14.13.2). Catalysed by p-hydroxybenzoate 3-monooxygenase: pobA (IAI58_08750).
- 3-Hydroxypimeloyl-CoA => 3-Oxopimeloyl-CoA. 3-Hydroxypimeloyl-CoA + NAD+ <=> 3-Oxopimeloyl-CoA + NADH + H+ (R05305, EC 1.1.1.35). Catalysed by 3-hydroxyacyl-CoA dehydrogenase: IAI58_14715.
- Glutaryl-CoA => Crotonoyl-CoA. Glutaryl-CoA + Electron-transferring flavoprotein <=> Crotonoyl-CoA + Reduced electron-transferring flavoprotein + CO2 (R02488, EC 1.3.8.6). Catalysed by glutaryl-CoA dehydrogenase: IAI58_01275.
- Crotonoyl-CoA => (S)-3-Hydroxybutanoyl-CoA. (S)-3-Hydroxybutanoyl-CoA <=> Crotonoyl-CoA + H2O (R03026, EC 4.2.1.17). Catalysed by enoyl-CoA hydratase: IAI58_16880.
- (S)-3-Hydroxybutanoyl-CoA => Acetoacetyl-CoA. (S)-3-Hydroxybutanoyl-CoA + NADP+ <=> Acetoacetyl-CoA + NADPH + H+ (R01976, EC 1.1.1.157). Catalysed by 3-hydroxybutyryl-CoA dehydrogenase: IAI58_06590.
- Acetoacetyl-CoA => Acetyl-CoA. 2 Acetyl-CoA <=> CoA + Acetoacetyl-CoA (R00238, EC 2.3.1.9). Catalysed by acetyl-CoA C-acetyltransferase: IAI58_14330.
- (1E)-4-Oxobut-1-ene-1,2,4-tricarboxylate => 4-Carboxy-4-hydroxy-2-oxoadipate. 4-Carboxy-4-hydroxy-2-oxoadipate <=> (1E)-4-Oxobut-1-ene-1,2,4-tricarboxylate + H2O (R04478, EC 4.2.1.83). Catalysed by 4-oxalomesaconate hydratase: IAI58_16140.
- 4-Carboxy-4-hydroxy-2-oxoadipate <=> Oxaloacetate + Pyruvate (R00350, EC 4.1.3.17). Catalysed by 4-hydroxy-4-methyl-2-oxoglutarate aldolase: IAI58_16145, IAI58_21075.
- 3-Sulfocatechol => 2-Hydroxymuconate. 3-Sulfocatechol + Oxygen + H2O <=> 2-Hydroxymuconate + Sulfite (R07795, EC 1.13.11.2). Catalysed by catechol 2,3-dioxygenase: IAI58_02755.

[Compounds on the reference map, across all species]
Pyruvate; Acetyl-CoA; Oxaloacetate; Acetaldehyde; Catechol; Succinyl-CoA; Phenol; 4-Hydroxybenzoate; Benzoate; 2,3-Dihydroxybenzoate; 3,4-Dihydroxybenzoate; Acetoacetyl-CoA; Benzoyl-CoA; Glutaryl-CoA; Hydroquinone; 3-Hydroxybenzoate; 2-Hydroxy-2,4-pentadienoate; 2,5-Dihydroxybenzoate; 2-Hydroxymuconate semialdehyde; 3-Oxoadipate; Crotonoyl-CoA; Pimeloyl-CoA; (S)-3-Hydroxybutanoyl-CoA; 3-Carboxy-cis,cis-muconate; 2-Carboxy-2,5-dihydro-5-oxofuran-2-acetate; Benzene; Resorcinol; 2-Maleylacetate; 3-Oxoadipyl-CoA; Glutaconyl-1-CoA; cis,cis-Muconate; 2-Hydroxymuconate; 4-Methoxybenzoate; Benzene-1,2,4-triol; 4-Hydroxybenzoyl-CoA; gamma-Oxalocrotonate; 2-Oxo-2,3-dihydrofuran-5-acetate; 4-Hydroxy-2-oxopentanoate; 2-Pyrone-4,6-dicarboxylate; 3-Hydroxy-cis,cis-muconate; 4-Oxocyclohexanecarboxylate; cis-1,2-Dihydrobenzene-1,2-diol; 4-Carboxy-4-hydroxy-2-oxoadipate; (1E,3E)-4-Hydroxybuta-1,3-diene-1,2,4-tricarboxylate; trans-4-Hydroxycyclohexanecarboxylate; (1E)-4-Oxobut-1-ene-1,2,4-tricarboxylate; 3-Carboxy-2-hydroxymuconate semialdehyde; 4-Carboxy-2-hydroxymuconate semialdehyde; 3-Carboxy-2,5-dihydro-5-oxofuran-2-acetate; 2-Hydroxy-2-hydropyrone-4,6-dicarboxylate; Parapyruvate; 4-Methylene-2-oxoglutarate; (1R,6S)-1,6-Dihydroxycyclohexa-2,4-diene-1-carboxylate; Cyclohexa-1,5-diene-1-carbonyl-CoA; 2-Aminobenzenesulfonate; 3-Sulfocatechol; 3-Hydroxypimeloyl-CoA; 3-Oxopimeloyl-CoA; 6-Carboxyhex-2-enoyl-CoA; 6-Hydroxycyclohex-1-ene-1-carbonyl-CoA; Cyclohexa-2,5-diene-1-carbonyl-CoA; Cyclohexa-1,4-diene-1-carbonyl-CoA; Cyclohex-1-ene-1-carbonyl-CoA; 2-Hydroxycyclohexane-1-carbonyl-CoA; 2-Oxocyclohexane-1-carbonyl-CoA; 6-Oxocyclohex-1-ene-1-carbonyl-CoA; Cyclohexane-1-carboxylate; Cyclohexane-1-carbonyl-CoA; 5-Carboxy-2-pentenoyl-CoA; (S)-5-Oxo-2,5-dihydrofuran-2-acetate; 3,4-Didehydroadipyl-CoA; 3,4-Didehydroadipyl-CoA semialdehyde; 2,3-Epoxy-2,3-dihydrobenzoyl-CoA; 2,6-Dihydroxybenzoate; cis-4-Hydroxycyclohexane-1-carboxylate; 4-Oxocyclohex-2-ene-1-carboxylate; 4-Oxocyclohex-2,5-dienecarboxylate

The pathway described above: Benzoate degradation - Roseomonas marmotae
KEGG pathway rmt00362
Class: Metabolism > Xenobiotics biodegradation and metabolism

[Related pathways]
- Glycolysis / Gluconeogenesis; Citrate cycle (TCA cycle); Tyrosine metabolism; Phenylalanine metabolism; Chlorocyclohexane and chlorobenzene degradation; Aminobenzoate degradation; Folate biosynthesis
